EMBL GEMs Ferrithrix thermotolerans DSM 19514: Lysine biosynthesis
Organism: Ferrithrix thermotolerans DSM 19514
3 reactions and 1 gene.
The model file names no subsystems; reactions are grouped by the subsystem or pathway that their identifiers have in BiGG, VMH, KEGG or MetaCyc, so a group may be only a fragment of its pathway.

- Acetyl-CoA + H2O + 2,3,4,5-Tetrahydrodipicolinate -> CoA + N-Acetyl-L-2-amino-6-oxopimelate in the cytosol. L-2,3,4,5-tetrahydrodipicolinate N2-acetyltransferase (EC 2.3.1.89), no gene assigned.
- L-Glutamate + N-Acetyl-L-2-amino-6-oxopimelate <-> 2-Oxoglutarate + N6-Acetyl-LL-2,6-diaminoheptanedioate in the cytosol. E N-acetyl-L,L-diaminopimelate aminotransferase (EC 2.6.1.-), encoded by WP_084660026.1.
- H2O + N6-Acetyl-LL-2,6-diaminoheptanedioate <-> LL-2,6-Diaminoheptanedioate + Acetate in the cytosol. N-acetyl-L,L-diaminopimelate deacetylase (EC 3.5.1.47), no gene assigned.